One subsystem of Roseitalea-porphyridii (paromita98/RECONSTRUCTION-OF-GENOME-SCALE-METABOLIC-MODEL), a genome-scale metabolic model of Roseitalea porphyridii: 8 reactions and 2 genes.

reaction | equation | compartment | EC | gene rule | PMID
ATP:glycerol 3-phosphotransferase | ATP + Glycerol => H+ + ADP + Glycerol-3-phosphate | cytosol | 2.7.1.30 | NZ_CP036532_1_2506479_2504992 | -
glycerol-3-phosphate dehydrogenase (menaquinone 7) | Glycerol-3-phosphate + Menaquinone 7 => Glycerone-phosphate + mql7 | cytosol | 1.1.5.3 | NZ_CP036532_1_2306338_2307807 | -
sn-glycerol 3-phosphate:ubiquinone-8 oxidoreductase | Glycerol-3-phosphate + Ubiquinone-8 => Glycerone-phosphate + Ubiquinol-8 | cytosol | 1.1.5.3 | NZ_CP036532_1_2306338_2307807 | -
glycerol-3-phosphate dehydrogenase (menaquinone-8) | Glycerol-3-phosphate + Menaquinone 8 => Glycerone-phosphate + Menaquinol 8 | cytosol | 1.1.5.3 | NZ_CP036532_1_2306338_2307807 | -
anaerobic glycerol-3-phosphate dehydrogenase | Glycerol-3-phosphate + 2-Demethylmenaquinone 8 => Glycerone-phosphate + 2-Demethylmenaquinol 8 | cytosol | 1.1.5.3 | NZ_CP036532_1_2306338_2307807 | -
glycerol-3-phosphate dehydrogenase (methylmenaquinone 7) | Glycerol-3-phosphate + methylmenaquinone 7 => Glycerone-phosphate + methymenaquinol 7 | cytosol | 1.1.5.3 | NZ_CP036532_1_2306338_2307807 | -
sn-glycerol 3-phosphate:ubiquinone oxidoreductase | Glycerol-3-phosphate + Q => Glycerone-phosphate + QH2 | cytosol | 1.1.5.3 | NZ_CP036532_1_2306338_2307807 | -
sn-glycerol 3-phosphate:quinone oxidoreductase | Glycerol-3-phosphate + Chinone => Glycerone-phosphate + Quinol | cytosol | 1.1.5.3 | NZ_CP036532_1_2306338_2307807 | -

Subsystem: glycerol degradation I